A KEGG organism pathway
Organism: Candidatus Protochlamydia amoebophila (Prokaryotes > Bacteria > Chlamydiota > Protochlamydia)
The steps and any description are KEGG's general ones. This genome's genes are matched to them by orthology.

[Reactions]
- Nicotinate D-ribonucleotide => Nicotinate D-ribonucleoside. Nicotinate D-ribonucleotide + H2O <=> Nicotinate D-ribonucleoside + Orthophosphate (R03346, EC 3.1.3.5). Catalysed by 5'/3'-nucleotidase: PC_RS04165.
- Deamino-NAD+ => Nicotinate D-ribonucleotide. Deamino-NAD+ + H2O <=> AMP + Nicotinate D-ribonucleotide (R03004, EC 3.6.1.9). Catalysed by nucleoside triphosphate diphosphatase: PC_RS03445.
- NAD+ => Nicotinamide D-ribonucleotide. NAD+ + H2O <=> AMP + Nicotinamide D-ribonucleotide (R00103, EC 3.6.1.9). Catalysed by nucleoside triphosphate diphosphatase: PC_RS03445.
- NAD+ => NADP+. ATP + NAD+ <=> ADP + NADP+ (R00104, EC 2.7.1.23). Catalysed by NAD+ kinase: PC_RS02960.
- NAD+ <=> NADP+. NADPH + NAD+ <=> NADP+ + NADH (R00112, EC 1.6.1.1). Catalysed by NAD(P) transhydrogenase: PC_RS03490.
- Nicotinamide D-ribonucleotide => Nicotinamide-beta-riboside. Nicotinamide D-ribonucleotide + H2O <=> Nicotinamide-beta-riboside + Orthophosphate (R02323, EC 3.1.3.5). Catalysed by 5'/3'-nucleotidase: PC_RS04165.

The pathway described above: Nicotinate and nicotinamide metabolism - Candidatus Protochlamydia amoebophila
KEGG pathway pcu00760
Class: Metabolism > Metabolism of cofactors and vitamins
